A KEGG organism pathway
Organism: Geobacter sp. M21 (Prokaryotes > Bacteria > Thermodesulfobacteriota > Geobacter)
Derived from the reference map by orthology, which does not show that the pathway is active here.

Reaction sequence 1
1) Chorismate => 3-[(1-Carboxyvinyl)oxy]benzoate. Chorismate <=> 3-[(1-Carboxyvinyl)oxy]benzoate + H2O (R10666, EC 4.2.1.151). Catalysed by chorismate dehydratase: GM21_2652.
2) 3-[(1-Carboxyvinyl)oxy]benzoate => 6-Amino-6-deoxyfutalosine. S-Adenosyl-L-methionine + 3-[(1-Carboxyvinyl)oxy]benzoate + H2O <=> 6-Amino-6-deoxyfutalosine + L-Methionine + HCO3- (R10667, EC 2.5.1.120). Catalysed by aminodeoxyfutalosine synthase: GM21_0218.
3) 6-Amino-6-deoxyfutalosine => Futalosine. 6-Amino-6-deoxyfutalosine + H2O <=> Futalosine + Ammonia (R10695, EC 3.5.4.40). Catalysed by aminodeoxyfutalosine deaminase: GM21_1241.
4) Futalosine => Dehypoxanthine futalosine. Futalosine + H2O <=> Dehypoxanthine futalosine + Hypoxanthine (R08587, EC 3.2.2.26). Catalysed by futalosine hydrolase: GM21_0612.
5) Dehypoxanthine futalosine => Cyclic dehypoxanthine futalosine. Dehypoxanthine futalosine + S-Adenosyl-L-methionine <=> Cyclic dehypoxanthine futalosine + 5'-Deoxyadenosine + L-Methionine (R08588, EC 1.21.98.1). Catalysed by cyclic dehypoxanthinyl futalosine synthase: GM21_0219.
6) Cyclic dehypoxanthine futalosine => 1,4-Dihydroxy-6-naphthoate. Cyclic dehypoxanthine futalosine <=> 1,4-Dihydroxy-6-naphthoate + Glycerone (R08589, EC 4.1.99.29). Catalysed by 5,8-dihydroxy-2-naphthoate synthase: GM21_0613.

Further reactions
4-Hydroxybenzoate + all-trans-Polyprenyl diphosphate => 4-Hydroxy-3-polyprenylbenzoate. all-trans-Polyprenyl diphosphate + 4-Hydroxybenzoate <=> 4-Hydroxy-3-polyprenylbenzoate + Diphosphate (R05000, EC 2.5.1.39). Catalysed by 4-hydroxybenzoate polyprenyltransferase: GM21_0216.
2-Methoxy-6-all-trans-polyprenyl-1,4-benzoquinol => 5-Methoxy-2-methyl-3-(all-trans-polyprenyl)benzene-1,4-diol. S-Adenosyl-L-methionine + 2-Methoxy-6-all-trans-polyprenyl-1,4-benzoquinol <=> S-Adenosyl-L-homocysteine + 5-Methoxy-2-methyl-3-(all-trans-polyprenyl)benzene-1,4-diol (R09737, EC 2.1.1.201). Catalysed by demethylmenaquinone methyltransferase / 2-methoxy-6-polyprenyl-1,4-benzoquinol methylase: GM21_3367.
Demethylmenaquinol => Menaquinol. Demethylmenaquinol + S-Adenosyl-L-methionine <=> Menaquinol + S-Adenosyl-L-homocysteine (R09736, EC 2.1.1.163). Catalysed by demethylmenaquinone methyltransferase / 2-methoxy-6-polyprenyl-1,4-benzoquinol methylase: GM21_3367.
4-Hydroxy-3-polyprenylbenzoate => 2-Polyprenylphenol. 2-Polyprenylphenol + CO2 <=> 4-Hydroxy-3-polyprenylbenzoate (R04985, EC 4.1.1.98). Catalysed by 4-hydroxy-3-polyprenylbenzoate decarboxylase: GM21_0215, GM21_1579; flavin prenyltransferase: GM21_0217.
2-Polyprenyl-6-methoxy-1,4-benzoquinone + S-Adenosyl-L-methionine <=> 2-Polyprenyl-3-methyl-6-methoxy-1,4-benzoquinone + S-Adenosyl-L-homocysteine (R08774). Catalysed by demethylmenaquinone methyltransferase / 2-methoxy-6-polyprenyl-1,4-benzoquinol methylase: GM21_3367.

Name of this pathway: Ubiquinone and other terpenoid-quinone biosynthesis - Geobacter sp. M21
KEGG pathway gem00130
Class: Metabolism > Metabolism of cofactors and vitamins

Modules complete in this genome
Menaquinone biosynthesis, futalosine pathway (M00930)
